Organism: Petunia axillaris
Source: MapMan bin assignment (PLAZA 5.0)

Genes assigned to this bin (4):
Peaxi162Scf00000g00394, Peaxi162Scf00069g00151, Peaxi162Scf00074g01219, Peaxi162Scf00099g01818

MapMan bin: Protein homeostasis > ubiquitin-proteasome system > ubiquitin-fold protein conjugation > Cullin-based ubiquitylation complexes > CUL4-DDB1 E3 ubiquitin ligase complexes > substrate adaptor activities > COP1-SPA substrate adaptor subcomplex > regulator component SPA
Identifier: 19.2.2.8.3.4.4.2
Parent bin: Protein homeostasis > ubiquitin-proteasome system > ubiquitin-fold protein conjugation > Cullin-based ubiquitylation complexes > CUL4-DDB1 E3 ubiquitin ligase complexes > substrate adaptor activities > COP1-SPA substrate adaptor subcomplex
